erythritol biosynthesis I in Candidatus Alloclostridium intestinigallinarum
Subsystem of Alloclostridium_intestinigallinarum_corn_gapFilled_adapted (ParkinsonLab/Chicken_microbiome), a genome-scale metabolic model of Candidatus Alloclostridium intestinigallinarum. It holds 4 reactions and 2 genes.

1. Ethanol:NADP+ oxidoreductase, EC 1.1.1.2
   NADP + Ethanol ⇌ H+ + NADPH + Acetaldehyde  (cytosol)
   Genes: k141_897_1370_312

2. Glycerol:NADP+ oxidoreductase, EC 1.1.1.2
   NADP + Glycerol ⇌ H+ + NADPH + D-Glyceraldehyde  (cytosol)
   Genes: k141_485_1109_1921 or k141_897_1370_312

3. indole-3-ethanol:NADP+ oxidoreductase, EC 1.1.1.2
   NADP + Tryptophol ⇌ H+ + NADPH + Indoleacetaldehyde  (cytosol)
   Genes: k141_897_1370_312

4. 6-Hydroxyhexanoate:NADP+ oxidoreductase, EC 1.1.1.2
   NADP + 6-Hydroxyhexanoate ⇌ H+ + NADPH + 6-Oxohexanoate  (cytosol)
   Genes: k141_897_1370_312